# Bradi2g53010 targets

Organism: Brachypodium distachyon
Source: PlantRegMap
Method: promoter scan with the factor's binding motif, no further support

Genes with the motif in their promoter (237):
Bradi1g01387, Bradi1g01830, Bradi1g03245, Bradi1g03510, Bradi1g09820, Bradi1g10240, Bradi1g11357, Bradi1g11630, Bradi1g13787, Bradi1g15810, Bradi1g15930, Bradi1g16820, Bradi1g17390, Bradi1g17670, Bradi1g17910, Bradi1g19607, Bradi1g20650, Bradi1g22221, Bradi1g22231, Bradi1g23516, Bradi1g24775, Bradi1g26240, Bradi1g26524, Bradi1g27482, Bradi1g28870,
Bradi1g30430, Bradi1g32340, Bradi1g32901, Bradi1g34370, Bradi1g36480, Bradi1g37500, Bradi1g38325, Bradi1g39097, Bradi1g41691, Bradi1g43600, Bradi1g51450, Bradi1g52643, Bradi1g53100, Bradi1g53217, Bradi1g58290, Bradi1g58550, Bradi1g58757, Bradi1g58857, Bradi1g59040, Bradi1g60310, Bradi1g61497, Bradi1g62652, Bradi1g65687, Bradi1g66370, Bradi1g69655,
Bradi1g70255, Bradi1g71870, Bradi1g74840, Bradi1g75040, Bradi1g77740, Bradi1g78280, Bradi2g00580, Bradi2g00970, Bradi2g01409, Bradi2g01570, Bradi2g01730, Bradi2g04230, Bradi2g08650, Bradi2g08657, Bradi2g11325, Bradi2g12440, Bradi2g13610, Bradi2g14190, Bradi2g15532, Bradi2g15760, Bradi2g17649, Bradi2g18449, Bradi2g22886, Bradi2g23696, Bradi2g24160,
Bradi2g25260, Bradi2g27087, Bradi2g28153, Bradi2g28470, Bradi2g30380, Bradi2g30465, Bradi2g30810, Bradi2g35570, Bradi2g38416, Bradi2g38420, Bradi2g38731, Bradi2g38750, Bradi2g38839, Bradi2g40906, Bradi2g42710, Bradi2g42862, Bradi2g43310, Bradi2g43770, Bradi2g45810, Bradi2g46910, Bradi2g47403, Bradi2g49490, Bradi2g49605, Bradi2g50820, Bradi2g50830,
Bradi2g51880, Bradi2g52710, Bradi2g53082, Bradi2g54160, Bradi2g54220, Bradi2g56840, Bradi2g57297, Bradi2g59330, Bradi2g60357, Bradi2g60515, Bradi2g61161, Bradi2g62418, Bradi2g62650, Bradi3g00555, Bradi3g01703, Bradi3g02010, Bradi3g03670, Bradi3g05130, Bradi3g05847, Bradi3g10640, Bradi3g10920, Bradi3g10925, Bradi3g10932, Bradi3g11300, Bradi3g13000,
Bradi3g13420, Bradi3g14096, Bradi3g14211, Bradi3g16950, Bradi3g17513, Bradi3g17590, Bradi3g18830, Bradi3g19042, Bradi3g19046, Bradi3g19640, Bradi3g20120, Bradi3g21470, Bradi3g21471, Bradi3g22047, Bradi3g22970, Bradi3g24441, Bradi3g25376, Bradi3g27220, Bradi3g27625, Bradi3g27920, Bradi3g28210, Bradi3g28250, Bradi3g28257, Bradi3g28450, Bradi3g29338,
Bradi3g30470, Bradi3g32000, Bradi3g32586, Bradi3g32656, Bradi3g32745, Bradi3g35250, Bradi3g37152, Bradi3g44620, Bradi3g44820, Bradi3g44830, Bradi3g45405, Bradi3g45540, Bradi3g46570, Bradi3g46940, Bradi3g47060, Bradi3g47150, Bradi3g51389, Bradi3g53940, Bradi3g54300, Bradi3g55150, Bradi3g57155, Bradi3g58840, Bradi3g59795, Bradi3g59800, Bradi4g01570,
Bradi4g03003, Bradi4g03093, Bradi4g04244, Bradi4g08480, Bradi4g11137, Bradi4g13280, Bradi4g13770, Bradi4g14975, Bradi4g15170, Bradi4g17016, Bradi4g17400, Bradi4g19863, Bradi4g19933, Bradi4g22405, Bradi4g23710, Bradi4g23722, Bradi4g24770, Bradi4g25140, Bradi4g25818, Bradi4g28726, Bradi4g28760, Bradi4g29467, Bradi4g30617, Bradi4g30753, Bradi4g30850,
Bradi4g33750, Bradi4g35296, Bradi4g36327, Bradi4g37040, Bradi4g37570, Bradi4g38242, Bradi4g40178, Bradi4g41310, Bradi4g44427, Bradi5g03670, Bradi5g05911, Bradi5g07120, Bradi5g07172, Bradi5g07824, Bradi5g09180, Bradi5g09360, Bradi5g10102, Bradi5g10671, Bradi5g12610, Bradi5g12800, Bradi5g14000, Bradi5g14298, Bradi5g17990, Bradi5g18070, Bradi5g18230,
Bradi5g18235, Bradi5g18605, Bradi5g19605, Bradi5g20065, Bradi5g22340, Bradi5g22472, Bradi5g22503, Bradi5g22961, Bradi5g24387, Bradi5g25211, Bradi5g25220, Bradi5g26964
